EMBL GEMs Gemmobacter megaterium DSM 26375: Murein Recycling
Organism: Gemmobacter megaterium DSM 26375
26 reactions and 22 genes.
The model file names no subsystems; reactions are grouped by the subsystem or pathway that their identifiers have in BiGG, VMH, KEGG or MetaCyc, so a group may be only a fragment of its pathway.

reaction | equation | compartment | EC | gene rule | PMID
MDDEP3pp: Murein D,D-endopeptidase (murein5px4p) (periplasm) | H2O + Two disacharide linked murein units, pentapeptide crosslinked tetrapeptide (A2pm->D-ala) (middle of chain) -> Two linked disacharide pentapeptide and tetrapeptide murein units (uncrosslinked, middle of chain) | periplasm | - | WP_076532761.1 or WP_083701259.1 | -
MDDEP4pp: Murein D,D-endopeptidase (murein4px4px4p) (periplasm) | H2O + Three disacharide linked murein units (tetrapeptide crosslinked tetrapeptide (A2pm->D-ala) & tetrapeptide corsslinked tetrapeptide (A2pm->D-ala)) (middle of chain) -> Three disacharide linked murein units (tetrapeptide crosslinked tetrapeptide (A2pm->D-ala), one uncrosslinked tetrapaptide) (middle of chain) | periplasm | - | WP_076532761.1 or WP_083701259.1 | -
MLTGY4pp: Murein lytic transglycosylase (murein4px4p4p) (periplasm) | Three disacharide linked murein units (tetrapeptide crosslinked tetrapeptide (A2pm->D-ala), one uncrosslinked tetrapaptide) (middle of chain) -> N-Acetyl-D-glucosamine(anhydrous)N-Acetylmuramyl-tetrapeptide + Two disacharide linked murein units, tetrapeptide corsslinked tetrapeptide (A2pm->D-ala) (middle of chain) | periplasm | - | WP_076528032.1 or WP_076528482.1 or WP_076529558.1 or WP_076532748.1 or WP_076532937.1 | -
AGM4PApp: N-Acetyl-D-glucosamine(anhydrous)N-Acetylmuramyl-tetrapeptide amidase (periplasm) | N-Acetyl-D-glucosamine(anhydrous)N-Acetylmuramyl-tetrapeptide + H2O -> L-alanine-D-glutamate-meso-2,6-diaminoheptanedioate-D-alanine + N-Acetyl-D-glucosamine(anhydrous)N-Acetylmuramic acid | periplasm | - | WP_076531343.1 | -
4PEPTabcpp: Tetrapeptide (LalaDgluMdapDala) transport via ABC system (periplasm) | ATP [cytosol] + H2O [cytosol] + L-alanine-D-glutamate-meso-2,6-diaminoheptanedioate-D-alanine [periplasm] -> L-alanine-D-glutamate-meso-2,6-diaminoheptanedioate-D-alanine [cytosol] + ADP [cytosol] + H+ [cytosol] + Phosphate [cytosol] | several | - | - | -
4PCP: Tetrapeptide L,D-carboxypeptidase | L-alanine-D-glutamate-meso-2,6-diaminoheptanedioate-D-alanine + H2O -> L-alanine-D-glutamate-meso-2,6-diaminoheptanedioate + D-Alanine | cytosol | - | - | -
UM3PL: UDP-N-acetylmuramate:L-alanyl-gamma-D-glutamyl-meso-diaminopimelate ligase | L-alanine-D-glutamate-meso-2,6-diaminoheptanedioate + ATP + UDP-N-acetylmuramate -> ADP + H+ + Phosphate + UDP-N-acetylmuramoyl-L-alanyl-D-gamma-glutamyl-meso-2,6-diaminopimelate | cytosol | - | - | -
AGM4Pt2pp: GlcNAc-anhMurNAc tetrapeptide transport in via proton symport (periplasm) | N-Acetyl-D-glucosamine(anhydrous)N-Acetylmuramyl-tetrapeptide [periplasm] + H+ [periplasm] -> N-Acetyl-D-glucosamine(anhydrous)N-Acetylmuramyl-tetrapeptide [cytosol] + H+ [cytosol] | several | - | - | -
AGM4PA: N-Acetyl-D-glucosamine(anhydrous)N-Acetylmuramyl-tetrapeptide amidase | N-Acetyl-D-glucosamine(anhydrous)N-Acetylmuramyl-tetrapeptide + H2O -> L-alanine-D-glutamate-meso-2,6-diaminoheptanedioate-D-alanine + N-Acetyl-D-glucosamine(anhydrous)N-Acetylmuramic acid | cytosol | - | WP_083701251.1 | -
AGMH: N-Acetyl-D-glucosamine(anhydrous)N-Acetylmuramyl beta -1,4-N-acetylglucosaminidase | N-Acetyl-D-glucosamine(anhydrous)N-Acetylmuramic acid + H2O -> N-Acetyl-D-glucosamine + 1,6-anhydrous-N-Acetylmuramate | cytosol | - | WP_076533275.1 | -
ACGAMK: N-acetylglucosamine kinase | N-Acetyl-D-glucosamine + ATP -> N-Acetyl-D-glucosamine 6-phosphate + ADP + H+ | cytosol | 2.7.1.59 | - | -
ANHMK: 1,6-anhydrous-N-Acetylmuramate kinase | 1,6-anhydrous-N-Acetylmuramate + ATP + H2O -> N-acetylmuramate 6-phosphate + ADP + H+ | cytosol | - | WP_076527964.1 | -
AGM4PH: N-Acetyl-D-glucosamine(anhydrous)N-Acetylmuramyl-tetrapeptide beta -1,4-N-acetylglucosaminidase | N-Acetyl-D-glucosamine(anhydrous)N-Acetylmuramyl-tetrapeptide + H2O -> N-Acetyl-D-glucosamine + 1,6-anhydrous-N-Acetylmuramyl-tetrapeptide | cytosol | - | WP_076533275.1 | -
AM4PA: Anhydrous-N-Acetylmuramyl-tetrapeptide amidase | 1,6-anhydrous-N-Acetylmuramyl-tetrapeptide + H2O -> L-alanine-D-glutamate-meso-2,6-diaminoheptanedioate-D-alanine + 1,6-anhydrous-N-Acetylmuramate | cytosol | - | WP_083701251.1 | -
MDDEP1pp: Murein D,D-endopeptidase (murein4px4p) (periplasm) | H2O + Two disacharide linked murein units, tetrapeptide corsslinked tetrapeptide (A2pm->D-ala) (middle of chain) -> Two linked disacharide tetrapeptide murein units (uncrosslinked, middle of chain) | periplasm | - | WP_076532761.1 or WP_083701259.1 | -
MLTGY1pp: Murein lytic transglycosylase (murein4p4p) (periplasm) | Two linked disacharide tetrapeptide murein units (uncrosslinked, middle of chain) -> 2 N-Acetyl-D-glucosamine(anhydrous)N-Acetylmuramyl-tetrapeptide | periplasm | - | WP_076528032.1 or WP_076528482.1 or WP_076529558.1 or WP_076532748.1 or WP_076532937.1 | -
MLDEP1pp: Murein L,D-endopeptidase (murein3px3p) (periplasm) | H2O + Two disacharide linked murein units, tripeptide crosslinked tripeptide (A2pm->A2pm) (middle of chain) -> Two linked disacharide tripeptide murein units (uncrosslinked, middle of chain) | periplasm | - | WP_040182544.1 or WP_076527518.1 or WP_076529822.1 or WP_076532289.1 or WP_076532443.1 or WP_076532445.1 | -
MLTGY3pp: Murein lytic transglycosylase (murein3p3p) (periplasm) | Two linked disacharide tripeptide murein units (uncrosslinked, middle of chain) -> 2 N-Acetyl-D-glucosamine(anhydrous)N-Acetylmuramyl-tripeptide | periplasm | - | WP_076528032.1 or WP_076528482.1 or WP_076529558.1 or WP_076532748.1 or WP_076532937.1 | -
AGM3PApp: N-Acetyl-D-glucosamine(anhydrous)N-Acetylmuramyl-tripeptide amidase (periplasm) | N-Acetyl-D-glucosamine(anhydrous)N-Acetylmuramyl-tripeptide + H2O -> L-alanine-D-glutamate-meso-2,6-diaminoheptanedioate + N-Acetyl-D-glucosamine(anhydrous)N-Acetylmuramic acid | periplasm | - | WP_076531343.1 | -
3PEPTabcpp: Tripeptide (LalaDgluMdap) transport via ABC system (periplasm) | ATP [cytosol] + H2O [cytosol] + L-alanine-D-glutamate-meso-2,6-diaminoheptanedioate [periplasm] -> L-alanine-D-glutamate-meso-2,6-diaminoheptanedioate [cytosol] + ADP [cytosol] + H+ [cytosol] + Phosphate [cytosol] | several | - | WP_076529339.1 and WP_076530949.1 and WP_076531754.1 and WP_076531756.1 and WP_076531849.1 | -
AGM3Pt2pp: GlcNAc-anhMurNAc tripeptide transport in via proton symport (periplasm) | N-Acetyl-D-glucosamine(anhydrous)N-Acetylmuramyl-tripeptide [periplasm] + H+ [periplasm] -> N-Acetyl-D-glucosamine(anhydrous)N-Acetylmuramyl-tripeptide [cytosol] + H+ [cytosol] | several | - | - | -
AGM3PA: N-Acetyl-D-glucosamine(anhydrous)N-Acetylmuramyl-tripeptide amidase | N-Acetyl-D-glucosamine(anhydrous)N-Acetylmuramyl-tripeptide + H2O -> L-alanine-D-glutamate-meso-2,6-diaminoheptanedioate + N-Acetyl-D-glucosamine(anhydrous)N-Acetylmuramic acid | cytosol | - | WP_083701251.1 | -
AGM3PH: N-Acetyl-D-glucosamine(anhydrous)N-Acetylmuramyl-tripeptide beta -1,4-N-acetylglucosaminidase | N-Acetyl-D-glucosamine(anhydrous)N-Acetylmuramyl-tripeptide + H2O -> N-Acetyl-D-glucosamine + 1,6-anhydrous-N-Acetylmuramyl-tripeptide | cytosol | - | WP_076533275.1 | -
AM3PA: Anhydrous-N-Acetylmuramyl-tripeptide amidase | 1,6-anhydrous-N-Acetylmuramyl-tripeptide + H2O -> L-alanine-D-glutamate-meso-2,6-diaminoheptanedioate + 1,6-anhydrous-N-Acetylmuramate | cytosol | - | WP_083701251.1 | -
MLDEP2pp: Murein L,D-endopeptidase (murein5px3p) (periplasm) | H2O + Two disacharide linked murein units, pentapeptide corsslinked tripeptide (A2pm->A2pm) (middle of chain) -> Two linked disacharide pentapeptide and tripeptide murein units (uncrosslinked, middle of chain) | periplasm | - | WP_040182544.1 or WP_076527518.1 or WP_076529822.1 or WP_076532289.1 or WP_076532443.1 or WP_076532445.1 | -
MLTGY2pp: Murein lytic transglycosylase (murein4p3p) (periplasm) | Two linked disacharide tetrapeptide and tripeptide murein units (uncrosslinked, middle of chain) -> N-Acetyl-D-glucosamine(anhydrous)N-Acetylmuramyl-tripeptide + N-Acetyl-D-glucosamine(anhydrous)N-Acetylmuramyl-tetrapeptide | periplasm | - | WP_076528032.1 or WP_076528482.1 or WP_076529558.1 or WP_076532748.1 or WP_076532937.1 | -

Genes: WP_076529339.1, WP_076530949.1, WP_076531754.1, WP_076531756.1, WP_076531849.1, WP_083701251.1, WP_076531343.1, WP_076533275.1, WP_076527964.1, WP_076532761.1, WP_083701259.1, WP_040182544.1, WP_076527518.1, WP_076529822.1, WP_076532289.1, WP_076532443.1, WP_076532445.1, WP_076528032.1, WP_076528482.1, WP_076529558.1, WP_076532748.1, WP_076532937.1